Protein lipoylation via exogenous pathway in Massarina eburnea CBS 473.64

Class: Protein modification. Proteins placed by automatic annotation (unreviewed entries).

Other members. Genes: P280DRAFT_410335 (A0A6A6RPQ9)
